Teichoic acid biosynthesis in Thermanaeromonas toyohensis ToBE

Class: Cell wall biogenesis. Proteins placed by automatic annotation (unreviewed entries).

Member: N-acetylglucosaminyldiphosphoundecaprenol N-acetyl-beta-D-mannosaminyltransferase (EC 2.4.1.187). Genes: SAMN00808754_0177 (A0A1W1V8D5)
  UDP-N-acetyl-alpha-D-mannosamine + N-acetyl-alpha-D-glucosaminyl-di-trans,octa-cis-undecaprenyl diphosphate = N-acetyl-beta-D-mannosaminyl-(1->4)-N-acetyl-alpha-D-glucosaminyl di-trans,octa-cis-undecaprenyl diphosphate + UDP + H(+) [RHEA:16053]
